A KEGG organism pathway
Organism: Aquimarina muelleri (Prokaryotes > Bacteria > Bacteroidota > Aquimarina)
Genes are placed on KEGG's reference pathway by orthology. The organism may not use every step.
Only part of this genome's gene assignments is listed here.

[Reactions]
  Acetyl-CoA <=> Acetyl phosphate. Acetyl-CoA + Orthophosphate <=> CoA + Acetyl phosphate (R00230, EC 2.3.1.8). Catalysed by phosphate acetyltransferase: pta (ACSTS3_04595).
  Taurine => 5-L-Glutamyl-taurine. (5-L-Glutamyl)-peptide + Taurine <=> Peptide + 5-L-Glutamyl-taurine (R01687, EC 2.3.2.2). Catalysed by gamma-glutamyltranspeptidase / glutathione hydrolase: ggt (ACSTS3_04225).

The pathway described above: Taurine and hypotaurine metabolism - Aquimarina muelleri
KEGG pathway amue00430
Class: Metabolism > Metabolism of other amino acids

[Modules complete in this genome]
  Phosphate acetyltransferase-acetate kinase pathway, acetyl-CoA => acetate (M00579)
